Protein modification > phosphorylation > protein serine/threonine phosphatase superfamily > PPP Fe-Zn-dependent phosphatase families > PP5-class phosphatase
Erigeron canadensis, MapMan bin assignment (PLAZA 5.0)

Identifier: 18.4.25.1.4
Parent bin: Protein modification > phosphorylation > protein serine/threonine phosphatase superfamily > PPP Fe-Zn-dependent phosphatase families

Genes assigned to this bin (1):
- ECA246G1880
